Organism: Ramlibacter humi. Proteins placed by automatic annotation (unreviewed entries).

Sub-pathway: 1,4-dihydroxy-2-naphthoate from chorismate
Step 6 of 7: 1,4-dihydroxy-2-naphthoyl-CoA synthase (EC 4.1.3.36). Genes: badI (EZ216_06585, A0A4Z0CB25)
  2-succinylbenzoyl-CoA + H(+) = 1,4-dihydroxy-2-naphthoyl-CoA + H2O [RHEA:26562]

Pathway: 1,4-dihydroxy-2-naphthoate biosynthesis (quinol/quinone metabolism) in Ramlibacter humi.
